EMBL GEMs Aminiphilus circumscriptus DSM 16581: Folate Metabolism
Organism: Aminiphilus circumscriptus DSM 16581
8 reactions and 5 genes.
The model file names no subsystems; reactions are grouped by the subsystem or pathway that their identifiers have in BiGG, VMH, KEGG or MetaCyc, so a group may be only a fragment of its pathway.

reaction | equation | compartment | EC | gene rule | PMID
AKP1: Alkaline phosphatase  Dihydroneopterin | 2-Amino-4-hydroxy-6-(erythro-1,2,3-trihydroxypropyl)dihydropteridine triphosphate + 3 H2O -> Dihydroneopterin + 2 H+ + 3 Phosphate | cytosol | 3.1.3.1 | WP_084460258.1 | -
FTCD: Formimidoyltransferase cyclodeaminase reversible | 2 H+ + 5forthf c -> 5,10-Methenyltetrahydrofolate + Ammonium | cytosol | 4.3.1.4 | - | -
MTHFC: Methenyltetrahydrofolate cyclohydrolase | H2O + 5,10-Methenyltetrahydrofolate <-> 10-Formyltetrahydrofolate + H+ | cytosol | 3.5.4.9 | WP_026368823.1 or WP_029166462.1 or WP_034266281.1 | -
MTHFD: Methylenetetrahydrofolate dehydrogenase (NADP) | 5,10-Methylenetetrahydrofolate + Nicotinamide adenine dinucleotide phosphate <-> 5,10-Methenyltetrahydrofolate + Nicotinamide adenine dinucleotide phosphate - reduced | cytosol | 1.5.1.5 | WP_029166462.1 | -
GCALDD: Glycolaldehyde dehydrogenase | Glycolaldehyde + H2O + Nicotinamide adenine dinucleotide -> Glycolate + 2 H+ + Nicotinamide adenine dinucleotide - reduced | cytosol | 1.2.1.21 | - | -
GLUFORT: Formimidoyltransferase cyclodeaminase | L-Glutamate + 5forthf c <-> H+ + 5,6,7,8-Tetrahydrofolate + N-Formimidoyl-L-glutamate | cytosol | 4.3.1.4 | WP_029166459.1 | -
FTHFLi: Formate-tetrahydrofolate ligase | ATP + Formate + 5,6,7,8-Tetrahydrofolate -> 10-Formyltetrahydrofolate + ADP + Phosphate | cytosol | 6.3.4.3 | WP_026368823.1 or WP_029166462.1 | -
MTHFR2_1: 5,10-methylenetetrahydrofolate reductase (NADH) | H+ + 5,10-Methylenetetrahydrofolate + Nicotinamide adenine dinucleotide - reduced -> 5-Methyltetrahydrofolate + Nicotinamide adenine dinucleotide | cytosol | 1.5.1.20 | - | -